Butanoate metabolism - Clavibacter zhangzhiyongii
KEGG pathway czh00650
Organism: Clavibacter zhangzhiyongii (Prokaryotes > Bacteria > Actinomycetota > Clavibacter)
The steps and any description are KEGG's general ones. This genome's genes are matched to them by orthology.
Class: Metabolism > Carbohydrate metabolism

[GABA (gamma-Aminobutyrate) shunt (module M00027, partly present)]
(1) L-Glutamate => 4-Aminobutanoate. Reaction R00261. No gene is listed for this step.
(2) 4-Aminobutanoate <=> Succinate semialdehyde. 4-Aminobutanoate + 2-Oxoglutarate <=> Succinate semialdehyde + L-Glutamate (R01648, EC 2.6.1.19). Catalysed by 4-aminobutyrate aminotransferase / (S)-3-amino-2-methylpropionate transaminase / 5-aminovalerate transaminase: gabT (H9X71_10960).
(3) Succinate semialdehyde => Succinate. Succinate semialdehyde + NAD+ + H2O <=> Succinate + NADH + H+ (R00713, EC 1.2.1.16). Catalysed by succinate-semialdehyde dehydrogenase / glutarate-semialdehyde dehydrogenase: H9X71_00515, H9X71_04300. Alternatively: Succinate semialdehyde + NADP+ + H2O <=> Succinate + NADPH + H+ (R00714, EC 1.2.1.16, 1.2.1.79). Catalysed by succinate-semialdehyde dehydrogenase / glutarate-semialdehyde dehydrogenase: H9X71_00515, H9X71_04300.

[Further reactions]
* Succinate <=> Fumarate. Quinone + Succinate <=> Hydroquinone + Fumarate (R02164, EC 1.3.5.1). Catalysed by succinate dehydrogenase flavoprotein subunit: H9X71_04475; succinate dehydrogenase iron-sulfur subunit: H9X71_04470; succinate dehydrogenase cytochrome b subunit: sdhC (H9X71_04485); succinate dehydrogenase membrane anchor subunit: H9X71_04480.
* Pyruvate => (S)-2-Acetolactate. (S)-2-Acetolactate + CO2 <=> 2 Pyruvate (R00226, EC 2.2.1.6). Catalysed by acetolactate synthase I/II/III large subunit: H9X71_05100; acetolactate synthase I/III small subunit: ilvN (H9X71_05105).
* Diacetyl => (S)-Acetoin. Diacetyl + NADH + H+ <=> (S)-Acetoin + NAD+ (R09078, EC 1.1.1.304). Catalysed by meso-butanediol dehydrogenase / (S,S)-butanediol dehydrogenase / diacetyl reductase: H9X71_00275.
* (S)-Acetoin <=> (S,S)-Butane-2,3-diol. (S,S)-Butane-2,3-diol + NAD+ <=> (S)-Acetoin + NADH + H+ (R03707, EC 1.1.1.76). Catalysed by meso-butanediol dehydrogenase / (S,S)-butanediol dehydrogenase / diacetyl reductase: H9X71_00275.
* (S)-3-Hydroxybutanoyl-CoA <=> Acetoacetyl-CoA. (S)-3-Hydroxybutanoyl-CoA + NADP+ <=> Acetoacetyl-CoA + NADPH + H+ (R01976, EC 1.1.1.157). Catalysed by 3-hydroxybutyryl-CoA dehydrogenase: H9X71_00615, H9X71_03550.
* meso-2,3-Butanediol <=> (R)-Acetoin. meso-2,3-Butanediol + NAD+ <=> (R)-Acetoin + NADH + H+ (R10505, EC 1.1.1.-). Catalysed by meso-butanediol dehydrogenase / (S,S)-butanediol dehydrogenase / diacetyl reductase: H9X71_00275.
